One subsystem of Gut microbiome atlas model msp_1838, a genome-scale metabolic model of unclassified Fusobacterium (metagenomic species pangenome msp_1838): 4 reactions.
The model file names no subsystems; reactions are grouped by the subsystem or pathway that their identifiers have in BiGG, VMH, KEGG or MetaCyc, so a group may be only a fragment of its pathway.

- L-Glutamate ⇌ D-Glutamate in the cytosol. L-Glutamate racemase (EC 5.1.1.3), no gene assigned.
- ATP + D-Glutamate + UDP-N-acetylmuramoyl-L-alanine → ADP + Phosphate + H+ + UDP-N-acetylmuramoyl-L-alanyl-D-glutamate in the cytosol. UDP-N-acetylmuramoyl-L-alanine:D-glutamate ligase(ADP-forming) (EC 6.3.2.9), no gene assigned.
- H2O + D-Glutamine → NH3 + D-Glutamate in the cytosol. D-Glutamine amidohydrolase (EC 3.5.1.2, 3.5.1.35, 3.5.1.38), no gene assigned.
- ATP + L-Alanine + UDP-MurNAc → ADP + Phosphate + H+ + UDP-N-acetylmuramoyl-L-alanine in the cytosol. UDP-N-acetylmuramate:L-alanine ligase (ADP-forming) (EC 6.3.2.8), no gene assigned.

Subsystem: D-Glutamine and D-glutamate metabolism